Carbapenem biosynthesis - Amycolatopsis coloradensis
KEGG pathway acor00332
Organism: Amycolatopsis coloradensis (Prokaryotes > Bacteria > Actinomycetota > Amycolatopsis)
Genes are placed on KEGG's reference pathway by orthology. The organism may not use every step.
Only part of this genome's gene assignments is listed here.
Class: Metabolism > Biosynthesis of other secondary metabolites

Reactions
- L-Glutamate => L-Glutamyl 5-phosphate. ATP + L-Glutamate <=> ADP + L-Glutamyl 5-phosphate (R00239, EC 2.7.2.11). Catalysed by glutamate 5-kinase: proB (LCL61_03585).
